MapMan bin: Chromatin organisation > DNA methylation > RNA-directed DNA methylation (RdDM) pathway > ribonuclease (RTL2)
Species: Lonicera japonica
Database: MapMan bin assignment (PLAZA 5.0)
Identifier: 12.5.1.12
Parent bin: Chromatin organisation > DNA methylation > RNA-directed DNA methylation (RdDM) pathway

Genes assigned to this bin (1):
- Lj1C878T5
